Organism: Desulfosporosinus youngiae DSM 17734. Proteins placed by automatic annotation (unreviewed entries).

Member: UDP-glucose 4-epimerase (EC 5.1.3.2). Genes: DesyoDRAFT_4863 (H5XZA0)
  UDP-alpha-D-glucose = UDP-alpha-D-galactose [RHEA:22168]

Pathway: galactose metabolism (carbohydrate metabolism) in Desulfosporosinus youngiae DSM 17734.
